Cytoskeleton organisation > endoplasmic reticulum-cytoskeleton-plasma membrane interface > contact site protein (VAP27)
Digitaria exilis, MapMan bin assignment (PLAZA 5.0)

Identifier: 20.7.1
Parent bin: Cytoskeleton organisation > endoplasmic reticulum-cytoskeleton-plasma membrane interface

Genes assigned to this bin (24):
Dexi1A01G0021790, Dexi1A01G0022140, Dexi1A01G0022480, Dexi1B01G0020410, Dexi1B01G0020870, Dexi1B01G0021400, Dexi2A01G0011100, Dexi3A01G0025860, Dexi3B01G0026520, Dexi3B01G0031610, Dexi5A01G0014590, Dexi5A01G0038120, Dexi5B01G0037960, Dexi6A01G0004410, Dexi6A01G0004590, Dexi6B01G0004070, Dexi6B01G0004230, Dexi7A01G0013830, Dexi7A01G0014830, Dexi7B01G0014640, Dexi7B01G0015680, Dexi8A01G0015890, Dexi9A01G0018790, Dexi9B01G0018260
